AGORA2 Flavobacterium cheniae CGMCC 16844: Folate metabolism
Organism: Flavobacterium cheniae CGMCC 16844
21 reactions and 17 genes.

- chorismate + L-glutamine -> 4-amino-4-deoxychorismate + L-glutamate in the cytosol. 4-amino-4-deoxychorismate synthase (EC 2.6.1.85), encoded by Flavobacterium_cheniae_CGMCC_16844__.RAST.CDS.403 or Flavobacterium_cheniae_CGMCC_16844__.RAST.CDS.403 or Flavobacterium_cheniae_CGMCC_16844__.RAST.CDS.325. MetaNetX MNXR30623.
- 4-amino-4-deoxychorismate -> 4-Aminobenzoate + H+ + Pyruvate in the cytosol. 4-aminobenzoate synthase (EC 4.1.3.38), encoded by Flavobacterium_cheniae_CGMCC_16844__.RAST.CDS.2204. MetaNetX MNXR467.
- 2-Amino-4-hydroxy-6-hydroxymethyl-7,8-dihydropteridine + 4-Aminobenzoate -> Dihydropteroate + H2O in the cytosol. dihydropteroate synthase (EC 2.5.1.15), encoded by Flavobacterium_cheniae_CGMCC_16844__.RAST.CDS.362. MetaNetX MNXR1587.
- ATP + Dihydropteroate + L-glutamate -> ADP + 7,8-Dihydrofolate + H+ + phosphate in the cytosol. dihydrofolate synthase (EC 6.3.2.12), encoded by Flavobacterium_cheniae_CGMCC_16844__.RAST.CDS.2507 and Flavobacterium_cheniae_CGMCC_16844__.RAST.CDS.2507. MetaNetX MNXR32670.
- 7,8-Dihydrofolate + NADP+ <-> Folate + NADPH in the cytosol. dihydrofolate reductase (EC 1.5.1.3), encoded by Flavobacterium_cheniae_CGMCC_16844__.RAST.CDS.1674. MetaNetX MNXR2269.
- 7,8-Dihydrofolate + H+ + NADPH <-> NADP+ + 5,6,7,8-Tetrahydrofolate in the cytosol. Dihydrofolate Reductase (EC 1.5.1.3), encoded by Flavobacterium_cheniae_CGMCC_16844__.RAST.CDS.1674. Rhea 15012; KEGG R00939; MetaNetX MNXR97401.
- ATP + L-glutamate + 5,6,7,8-Tetrahydrofolate -> ADP + H+ + phosphate + Tetrahydrofolyl-[Glu](2) in the cytosol. TetrahydrofolateL-glutamate gamma-ligase (ADP-forming) (EC 6.3.2.17), encoded by Flavobacterium_cheniae_CGMCC_16844__.RAST.CDS.2507 and Flavobacterium_cheniae_CGMCC_16844__.RAST.CDS.2507. MetaNetX MNXR82872.
- ATP + Formate + 5,6,7,8-Tetrahydrofolate -> 10-Formyltetrahydrofolate + ADP + phosphate in the cytosol. Formate-Tetrahydrofolate Ligase (EC 6.3.2.17), encoded by Flavobacterium_cheniae_CGMCC_16844__.RAST.CDS.1905. MetaNetX MNXR2319.
- 10-Formyltetrahydrofolate + ATP + 4 L-glutamate -> 10-formyltetrahydrofolate-[Glu](5) + ADP + 3 H2O + H+ + phosphate in the cytosol. Folylpolyglutamate Synthetase (10Fthf) (EC 6.3.2.17), encoded by Flavobacterium_cheniae_CGMCC_16844__.RAST.CDS.2507 and Flavobacterium_cheniae_CGMCC_16844__.RAST.CDS.2507. MetaNetX MNXR81305.
- H2O + 5,10-Methenyltetrahydrofolate <-> 10-Formyltetrahydrofolate + H+ in the cytosol. Methenyltetrahydrofolate Cyclohydrolase (EC 3.5.4.9), encoded by Flavobacterium_cheniae_CGMCC_16844__.RAST.CDS.1905 or (Flavobacterium_cheniae_CGMCC_16844__.RAST.CDS.524 and Flavobacterium_cheniae_CGMCC_16844__.RAST.CDS.524). Rhea 23703; KEGG R01655; MetaNetX MNXR101748.
- 2-Amino-4-hydroxy-6-hydroxymethyl-7,8-dihydropteridine diphosphate + 4-Aminobenzoate -> Dihydropteroate + Diphosphate in the cytosol. dihydropteroate synthase (EC 2.5.1.15), encoded by Flavobacterium_cheniae_CGMCC_16844__.RAST.CDS.362. MetaNetX MNXR69004.
- 7,8-dihydroneopterin 3-triphosphate(4-) + 3 H2O -> Dihydroneopterin + 2 H+ + 3 phosphate in the cytosol. alkaline phosphatase (Dihydroneopterin) (EC 3.1.3.1), encoded by Flavobacterium_cheniae_CGMCC_16844__.RAST.CDS.876 or Flavobacterium_cheniae_CGMCC_16844__.RAST.CDS.1291 or Flavobacterium_cheniae_CGMCC_16844__.RAST.CDS.2455. MetaNetX MNXR603.
- Dihydroneopterin -> 2-Amino-4-hydroxy-6-hydroxymethyl-7,8-dihydropteridine + glycolaldehyde in the cytosol. dihydroneopterin aldolase (EC 4.1.2.25), encoded by Flavobacterium_cheniae_CGMCC_16844__.RAST.CDS.1509. MetaNetX MNXR1567.
- 2-Amino-4-hydroxy-6-hydroxymethyl-7,8-dihydropteridine + ATP -> 2-Amino-4-hydroxy-6-hydroxymethyl-7,8-dihydropteridine diphosphate + AMP + H+ in the cytosol. 2-amino-4-hydroxy-6-hydroxymethyldihydropteridine diphosphokinase (EC 2.7.6.3), encoded by Flavobacterium_cheniae_CGMCC_16844__.RAST.CDS.791. MetaNetX MNXR55638.
- 5-formyltetrahydrofolate(2-) + ATP -> ADP + 5,10-Methenyltetrahydrofolate + phosphate in the cytosol. 5-Formethyltetrahydrofolate Cyclo-Ligase (EC 6.3.3.2), encoded by Flavobacterium_cheniae_CGMCC_16844__.RAST.CDS.1577. Rhea 10491; KEGG R02301; MetaNetX MNXR99668.
- 5,10-Methylenetetrahydrofolate + NADP+ <-> 5,10-Methenyltetrahydrofolate + NADPH in the cytosol. Methylenetetrahydrofolate Dehydrogenase (NADP) (EC 1.5.1.5), encoded by Flavobacterium_cheniae_CGMCC_16844__.RAST.CDS.524 and Flavobacterium_cheniae_CGMCC_16844__.RAST.CDS.524. Rhea 22815; KEGG R01220; MetaNetX MNXR101749.
- 5-Methyltetrahydrofolate + NADP+ <-> 2 H+ + 5,10-Methylenetetrahydrofolate + NADPH in the cytosol. methylenetetrahydrofolate reductase NADPH2 (EC 1.5.1.20), encoded by Flavobacterium_cheniae_CGMCC_16844__.RAST.CDS.1644. MetaNetX MNXR3645.
- GTP + H2O -> Formamidopyrimidine nucleoside triphosphate in the cytosol. GTP 7, 8-8, 9-Dihydrolase (EC 3.5.4.16), encoded by Flavobacterium_cheniae_CGMCC_16844__.RAST.CDS.417 or Flavobacterium_cheniae_CGMCC_16844__.RAST.CDS.1819. MetaNetX MNXR2834.
- Formamidopyrimidine nucleoside triphosphate + H2O -> 2,5-Diaminopyrimidine nucleoside triphosphate + Formate + H+ in the cytosol. Formamidopyrimidine Nucleoside Triphosphate 7, 8-8, 9-Dihydrolase (EC 3.5.4.16), encoded by Flavobacterium_cheniae_CGMCC_16844__.RAST.CDS.1819 or Flavobacterium_cheniae_CGMCC_16844__.RAST.CDS.417. MetaNetX MNXR85297.
- 2,5-Diaminopyrimidine nucleoside triphosphate -> 2,5-Diamino-6-(5-triphosphoryl-3,4-trihydroxy-2-oxopentyl)- amino-4-oxopyrimidine in the cytosol. GTP 7, 8-8, 9-Dihydrolase (EC 3.5.4.16), encoded by Flavobacterium_cheniae_CGMCC_16844__.RAST.CDS.1819 or Flavobacterium_cheniae_CGMCC_16844__.RAST.CDS.417. MetaNetX MNXR74388.
- 7,8-dihydroneopterin 3-triphosphate(4-) + H2O -> 2,5-Diamino-6-(5-triphosphoryl-3,4-trihydroxy-2-oxopentyl)- amino-4-oxopyrimidine in the cytosol. 2-Amino-4-Hydroxy-6- (Erythro-1, 2, 3-Trihydroxypropyl) Dihydropteridine Triphosphate 7, 8-8, 9-Dihydrolase (EC 3.5.4.16), encoded by Flavobacterium_cheniae_CGMCC_16844__.RAST.CDS.417 or Flavobacterium_cheniae_CGMCC_16844__.RAST.CDS.1819. MetaNetX MNXR74304.